Pathway: Taurine and hypotaurine metabolism - Xenopus laevis (African clawed frog)
KEGG pathway xla00430
Organism: Xenopus laevis (African clawed frog) (Eukaryotes > Animals > Amphibians > Anura)
Derived from the reference map by orthology, which does not show that the pathway is active here.
Class: Metabolism > Metabolism of other amino acids

Reactions:
  L-Cysteine => 3-Sulfino-L-alanine. L-Cysteine + Oxygen <=> 3-Sulfino-L-alanine (R00893, EC 1.13.11.20). Catalysed by cysteine dioxygenase: cdo1.L (398963), cdo1.S (443755).
  L-Cysteate => Taurine. L-Cysteate <=> Taurine + CO2 (R01682, EC 4.1.1.15, 4.1.1.29). Catalysed by glutamate decarboxylase: gad1.2.L (100137647), gad2.L (100381107), gad1.S (108702988), gad1.2.S (108720100), gad1.L (378551); sulfinoalanine decarboxylase / aspartate 1-decarboxylase: csad.L (108708652), gadl1.L (108718936), gadl1.S (108719964).
  Taurine => 5-L-Glutamyl-taurine. (5-L-Glutamyl)-peptide + Taurine <=> Peptide + 5-L-Glutamyl-taurine (R01687, EC 2.3.2.2). Catalysed by gamma-glutamyltranspeptidase / glutathione hydrolase: XB5764007.L (100036796), ggt7.L (108701061), 108705079, ggt7.S (108705345), ggt1.S (444291), ggt1.L (734898); gamma-glutamyltranspeptidase / glutathione hydrolase / leukotriene-C4 hydrolase: ggt5.S (108707119), ggt5.L (108716030), ggt1.S (444291), ggt1.L (734898).
  Taurine => Taurocholate. Choloyl-CoA + Taurine <=> CoA + Taurocholate (R03720, EC 2.3.1.65). Catalysed by bile acid-CoA:amino acid N-acyltransferase: acnat1.L (100137716), baat.S (108707337), 121393106.
  3-Sulfino-L-alanine => Hypotaurine. 3-Sulfino-L-alanine <=> Hypotaurine + CO2 (R02466, EC 4.1.1.15, 4.1.1.29). Catalysed by glutamate decarboxylase: gad1.2.L, gad2.L, gad1.S, gad1.2.S, gad1.L; sulfinoalanine decarboxylase / aspartate 1-decarboxylase: csad.L, gadl1.L, gadl1.S.
  Hypotaurine => Taurine. Hypotaurine + NADPH + H+ + Oxygen <=> Taurine + NADP+ + H2O (R12959, EC 1.8.1.-). Catalysed by dimethylaniline monooxygenase (N-oxide forming) / hypotaurine monooxygenase: 108714414, fmo1.L (108714415), 108714416, 108714417, fmo5.2.L (108714506), fmo3.S (108715678), fmo2.S (108715679), fmo5.2.S (398813), fmo2.L (398930), fmo5.L (447211), fmo3.L (447265), 494799.
  Cysteamine => Hypotaurine. Cysteamine + Oxygen <=> Hypotaurine (R02467, EC 1.13.11.19). Catalysed by cysteamine dioxygenase: ado.S (108697364), ado.L (494774).

Compounds on the reference map, across all species:
Pyruvate; Acetyl-CoA; L-Glutamate; 2-Oxoglutarate; Acetate; L-Alanine; Acetaldehyde; Sulfite; L-Cysteine; Acetyl phosphate; Taurine; L-Cysteate; Hypotaurine; Sulfoacetaldehyde; 3-Sulfino-L-alanine; Cysteamine; Taurocyamine; N-Phosphotaurocyamine; Taurocholate; 2-Hydroxyethanesulfonate; 5-L-Glutamyl-taurine; Aminoacetaldehyde; Sulfoacetate; Sulfoacetyl-CoA

Related pathways:
  Cysteine and methionine metabolism; Glutathione metabolism; Pyruvate metabolism; Sulfur metabolism

References:
  Cook AM and Denger K. Dissimilation of the C2 sulfonates. Arch Microbiol 179:1-6 (2002) doi:10.1007/s00203-002-0497-0
  Laue H and Cook AM. Biochemical and molecular characterization of taurine:pyruvate aminotransferase from the anaerobe Bilophila wadsworthia. Eur J Biochem 267:6841-8 (2000) doi:10.1046/j.1432-1033.2000.01782.x
  Ruff J et al. Sulphoacetaldehyde acetyltransferase yields acetyl phosphate: purification from Alcaligenes defragrans and gene clusters in taurine degradation. Biochem J 369:275-85 (2003) doi:10.1042/BJ20021455
  Bruggemann C et al. Enzymes and genes of taurine and isethionate dissimilation in Paracoccus denitrificans. Microbiology 150:805-16 (2004) doi:10.1099/mic.0.26795-0
  Denger K et al. Sulfoacetate generated by Rhodopseudomonas palustris from taurine. Arch Microbiol 182:254-8 (2004) doi:10.1007/s00203-004-0678-0
  Denger K et al. Rhodococcus opacus expresses the xsc gene to utilize taurine as a carbon source or as a nitrogen source but not as a sulfur source. Microbiology 150:1859-67 (2004) doi:10.1099/mic.0.27077-0
  Styp von Rekowski K et al. Isethionate as a product from taurine during nitrogen-limited growth of Klebsiella oxytoca TauN1. Arch Microbiol 183:325-30 (2005) doi:10.1007/s00203-005-0776-7
  Jacobsen JG and Smith LH. Biochemistry and physiology of taurine and taurine derivatives. Physiol Rev 48:424-511 (1968) PMID:4297098
